One subsystem of AGORA2 Helicobacter pylori 26695 1MET, a genome-scale metabolic model of Helicobacter pylori 26695 1MET, version 2.01: 10 reactions and 8 genes.
Reactions are grouped by the subsystem they have in other AGORA2 strains.

1. acyl-carrier protein synthase, EC 2.7.8.7
   apoprotein + CoA => acyl carrier protein + H+ + adenosine 3,5-bismonophosphate(4-)  (cytoplasm)
   Genes: Helicobacter_pylori_26695_1MET__.RAST.CDS.843
   MetaNetX MNXR81542

2. 3-methyl-2-oxobutanoate hydroxymethyltransferase, EC 2.1.2.11
   3-methyl-2-oxobutanoate + H2O + 5,10-Methylenetetrahydrofolate => 2-Dehydropantoate + 5,6,7,8-Tetrahydrofolate  (cytoplasm)
   Genes: Helicobacter_pylori_26695_1MET__.RAST.CDS.1110
   MetaNetX MNXR3626

3. 2 dehydropantoate 2 reductase, EC 1.1.1.169
   2-Dehydropantoate + H+ + NADPH <=> NADP+ + (R)-Pantoate  (cytoplasm)
   Genes: Helicobacter_pylori_26695_1MET__.RAST.CDS.345
   MetaNetX MNXR1788

4. pantothenate synthase, EC 6.3.2.1
   beta-alanine + ATP + (R)-Pantoate => AMP + H+ + (R)-Pantothenate + Diphosphate  (cytoplasm)
   Genes: Helicobacter_pylori_26695_1MET__.RAST.CDS.6
   MetaNetX MNXR4088

5. Pantothenate Kinase, EC 2.7.1.33
   ATP + (R)-Pantothenate => D-4-Phosphopantothenate + ADP + H+  (cytoplasm)
   Genes: Helicobacter_pylori_26695_1MET__.RAST.CDS.899
   Rhea 16376; KEGG R03018; MetaNetX MNXR103050

6. Phosphopantothenate-Cysteine Ligase, EC 6.3.2.-, 6.3.2.5
   D-4-Phosphopantothenate + ATP + L-cysteine => N-((R)-4-Phosphopantothenoyl)-L-cysteine + AMP + H+ + Diphosphate  (cytoplasm)
   Genes: Helicobacter_pylori_26695_1MET__.RAST.CDS.878
   Rhea 25159; KEGG R04230; MetaNetX MNXR103120

7. Phosphopantothenoylcysteine Decarboxylase, EC 4.1.1.36
   N-((R)-4-Phosphopantothenoyl)-L-cysteine + H+ => CO2 + Pantetheine 4-phosphate  (cytoplasm)
   Genes: Helicobacter_pylori_26695_1MET__.RAST.CDS.878 and Helicobacter_pylori_26695_1MET__.RAST.CDS.878
   Rhea 16796; KEGG R03269; MetaNetX MNXR103098

8. Phosphopantetheine Adenylyltransferase (Ec 2.7.7.3)
   ATP + H+ + Pantetheine 4-phosphate => Dephospho-CoA + Diphosphate  (cytoplasm)
   Genes: Helicobacter_pylori_26695_1MET__.RAST.CDS.1551
   MetaNetX MNXR4514

9. Dephospho Coenzyme A Kinase, EC 2.7.1.24
   ATP + Dephospho-CoA => ADP + CoA + H+  (cytoplasm)
   Genes: Helicobacter_pylori_26695_1MET__.RAST.CDS.869
   Rhea 18248; KEGG R00130; MetaNetX MNXR97762

10. (R)-4-Phosphopantothenate:L-Cysteine Ligase Ec:6.3.2.5
   D-4-Phosphopantothenate + CTP + L-cysteine => N-((R)-4-Phosphopantothenoyl)-L-cysteine + CMP + H+ + Diphosphate  (cytoplasm)
   Genes: Helicobacter_pylori_26695_1MET__.RAST.CDS.878
   MetaNetX MNXR4400

Genes: Helicobacter_pylori_26695_1MET__.RAST.CDS.843, Helicobacter_pylori_26695_1MET__.RAST.CDS.869, Helicobacter_pylori_26695_1MET__.RAST.CDS.345, Helicobacter_pylori_26695_1MET__.RAST.CDS.1110, Helicobacter_pylori_26695_1MET__.RAST.CDS.6, Helicobacter_pylori_26695_1MET__.RAST.CDS.899, Helicobacter_pylori_26695_1MET__.RAST.CDS.878, Helicobacter_pylori_26695_1MET__.RAST.CDS.1551

Subsystem: CoA synthesis